TRNA-queuosine biosynthesis in Capnocytophaga leadbetteri

Class: tRNA modification. Proteins placed by automatic annotation (unreviewed entries).

Member: tRNA-guanosine(34) preQ1 transglycosylase (EC 2.4.2.29). Genes: tgt (CGC53_09960, A0A250FC02)
  7-aminomethyl-7-carbaguanine + guanosine(34) in tRNA = 7-aminomethyl-7-carbaguanosine(34) in tRNA + guanine [RHEA:24104]
Member: S-adenosylmethionine:tRNA ribosyltransferase-isomerase (EC 2.4.99.17). Genes: queA (CGC53_11120, A0A250FCN5)
  7-aminomethyl-7-carbaguanosine(34) in tRNA + S-adenosyl-L-methionine = epoxyqueuosine(34) in tRNA + adenine + L-methionine + 2 H(+) [RHEA:32155]
Member: epoxyqueuosine reductase (EC 1.17.99.6). Genes: queH (CGC53_09780, A0A250FF06)
  epoxyqueuosine(34) in tRNA + AH2 = queuosine(34) in tRNA + A + H2O [RHEA:32159]
